Lipoprotein biosynthesis (N-acyl transfer) in Comamonas antarctica

Class: Protein modification. Proteins placed by automatic annotation (unreviewed entries).

Member: apolipoprotein N-acyltransferase (EC 2.3.1.269). Genes: lnt (HUK68_01895, A0A6N1WYM5)
  N-terminal S-1,2-diacyl-sn-glyceryl-L-cysteinyl-[lipoprotein] + a glycerophospholipid = N-acyl-S-1,2-diacyl-sn-glyceryl-L-cysteinyl-[lipoprotein] + a 2-acyl-sn-glycero-3-phospholipid + H(+) [RHEA:48228]
